# Two-component system - Chryseobacterium cucumeris
KEGG pathway ccuc02020
Organism: Chryseobacterium cucumeris (Prokaryotes > Bacteria > Bacteroidota > Chryseobacterium)
Derived from the reference map by orthology, which does not show that the pathway is active here.
Only part of this genome's gene assignments is listed here.
Class: Environmental Information Processing > Signal transduction

Two-component signal transduction systems enable bacteria to sense, respond, and adapt to changes in their environment or in their intracellular state. Each two-component system consists of a sensor protein-histidine kinase (HK) and a response regulator (RR). In the prototypical two-component pathway, the sensor HK phosphorylates its own conserved His residue in response to a signal(s) in the environment. Subsequently, the phosphoryl group of HK is transferred onto a specific Asp residue on the RR. The activated RR can then effect changes in cellular physiology, often by regulating gene expression. Two-component pathways thus often enable cells to sense and respond to stimuli by inducing changes in transcription.

Genes:
- JNG87_17530: c-type cytochrome [K00406]
- JNG87_10690: cytochrome ubiquinol oxidase subunit I [K00425; EC 7.1.1.7]
- JNG87_10695: cytochrome d ubiquinol oxidase subunit II [K00426; EC 7.1.1.7]
- JNG87_20145: acetyl-CoA C-acyltransferase [K00626; EC 2.3.1.9]
- JNG87_03010: alkaline phosphatase [K01077; EC 3.1.3.1]
- glsA (JNG87_14745): glutaminase [K01425; EC 3.5.1.2]
- kdpA (JNG87_21460): potassium-transporting ATPase potassium-binding subunit [K01546]
- kdpB (JNG87_21455): potassium-transporting ATPase ATP-binding subunit [K01547; EC 7.2.2.6]
- kdpC (JNG87_21450): potassium-transporting ATPase KdpC subunit [K01548]
- dnaA (JNG87_10475): chromosomal replication initiator protein [K02313]
- rpoN (JNG87_00455): RNA polymerase sigma-54 factor [K03092]
- JNG87_01800: cation:dicarboxylase symporter family transporter [K11103]
- JNG87_13020: TolC family protein [K12340]
- JNG87_03535: lantibiotic dehydratase [K20483; EC 3.13.2.4]
